Organism: Beta vulgaris
Source: MapMan bin assignment (PLAZA 5.0)

Genes assigned to this bin (3):
- EL10Ac9g22567
- EL10Ac8g20258
- EL10Ac9g22373

MapMan bin: Protein modification > phosphorylation > CAMK protein kinase superfamily > SNF1-related SnRK1 kinase complex > regulatory subunit beta
Identifier: 18.4.5.1.2
Parent bin: Protein modification > phosphorylation > CAMK protein kinase superfamily > SNF1-related SnRK1 kinase complex
